One subsystem of EMBL GEMs Azospirillum lipoferum R1C, a genome-scale metabolic model of Azospirillum lipoferum R1C: 6 reactions and 6 genes.
The model file names no subsystems; reactions are grouped by the subsystem or pathway that their identifiers have in BiGG, VMH, KEGG or MetaCyc, so a group may be only a fragment of its pathway.

- Acetyl-CoA + Decanoyl CoA <-> 3-Oxododecanoyl-CoA + CoA in the cytosol. Acetyl CoA C acyltransferase  decanoyl CoA (EC 2.3.1.16), encoded by WP_085554296.1.
- Acetyl-CoA + Dodecanoyl CoA n C120CoA <-> 3-Oxotetradecanoyl-CoA + CoA in the cytosol. Acetyl CoA C acyltransferase  dodecanoyl CoA, encoded by WP_085554296.1.
- O2 + 2 2-Methylbutanoyl-CoA -> 2 H2O + 2 Trans-2-Methylbut-2-enoyl-CoA in the cytosol. Acyl CoA dehydrogenase  2 methylbutnoyl CoA (EC 1.3.99.2), encoded by WP_085554124.1 or WP_085558168.1.
- NAD+ + Decanoyl CoA <-> Trans-Dec-2-enoyl-CoA + H+ + NADH in the cytosol. Acyl CoA dehydrogenase  decanoyl CoA (EC 1.1.1, 1.3.99.3), encoded by WP_085551980.1 or WP_085552337.1.
- NAD+ + Dodecanoyl CoA n C120CoA <-> H+ + NADH + Trans Dodec 2 enoyl CoA in the cytosol. Acyl CoA dehydrogenase  dodecanoyl CoA, encoded by WP_085551980.1 or WP_085552337.1.
- NAD+ + 3-Hydroxy-2-methylpropanoate -> H+ + NADH + S Methylmalonate semialdehyde in the cytosol. 3 hydroxyacyl CoA dehydrogenase, encoded by WP_085554295.1.

Subsystem: Lipids